Carbohydrate-active enzymes of one genome, by CAZy family (locus or protein name [GenBank protein]).
Glycoside Hydrolases (GH) in 52 proteins; GlycosylTransferases (GT) in 38 proteins; Carbohydrate Esterases (CE) in 5 proteins; Carbohydrate-Binding Modules (CBM) in 9 proteins

GH1 (4): CSC24_1569 (BglB) [AWF13623.1]; CSC24_2704 [AWF13080.1]; CSC24_3905 (fragment) [AWF10223.1]; CSC24_2488 (BglA) [AWF12944.1]
GH2 (3): CSC24_2292 (EbgA) [AWF11237.1]; CSC24_3824 (UidA) [AWF10524.1]; CSC24_0453 (LacZ) [AWF10264.1]
GH3 (2): CSC24_3274 (BglX) [AWF12987.1]; CSC24_4314 (NagZ) [AWF09945.1]
GH4 (3): CSC24_3698 (ChbF) [AWF10070.1]; CSC24_1126 (MelA) [AWF10976.1]; CSC24_1609 (AglB) (fragment) [AWF11912.1]
GH8 (1): CSC24_1778 (BcsZ) [AWF09817.1]
GH13 (4): CSC24_3455 [AWF10378.1]; CSC24_0995 (TreC) [AWF12526.1]; CSC24_1727 (MalS) [AWF13735.1]; CSC24_4107 [AWF10404.1]
GH23 (6): CSC24_4232 [AWF13321.1]; CSC24_2550 (fragment) [AWF11873.1]; CSC24_2417 [AWF13012.1]; CSC24_0812 (SlT) [AWF12015.1]; CSC24_2841 [AWF10873.1]; CSC24_4877 [AWF09135.1]
GH23+CBM50+CBM50 (1): CSC24_0580 (MltD) [AWF09468.1]
GH24 (3): CSC24_4859 [AWF09117.1]; CSC24_0523 [AWF12989.1]; CSC24_0013 [AWF13221.1]
GH25 (2): CSC24_3306 (fragment) [AWF11919.1]; CSC24_3307 (fragment) [AWF13386.1]
GH31 (2): CSC24_1405 [AWF12056.1]; CSC24_1638 (YicI) [AWF11426.1]
GH32 (1): CSC24_3042 [AWF13019.1]
GH37 (2): CSC24_4228 (TreA) [AWF12830.1]; CSC24_1793 (TreF) [AWF12165.1]
GH38 (1): CSC24_0087 (MngB) [AWF09366.1]
GH63 (1): CSC24_2288 [AWF12221.1]
GH65 (1): CSC24_4100 [AWF10952.1]
GH73 (1): CSC24_4341 (FlgJ) [AWF09857.1]
GH77 (1): CSC24_1932 (MalQ) [AWF13061.1]
GH102 (1): CSC24_2597 (MltA) [AWF10631.1]
GH103 (1): CSC24_2721 (MltB) [AWF10773.1]
GH108 (1): CSC24_3540 [AWF12444.1]
GH186 (2): CSC24_4374 (MdoG) (fragment) [AWF11673.1]; CSC24_4026 (MdoD) [AWF11704.1]
GHnc (3): CSC24_4983 [AWF09232.1]; CSC24_1729 [AWF12097.1]; CSC24_4325 [AWF12288.1]
GT2 (8): CSC24_0437 [AWF11696.1]; CSC24_1776 (BcsA) [AWF13001.1]; CSC24_4373 (MdoH) [AWF09390.1]; CSC24_1680 [AWF12924.1]; CSC24_3142 (ArnC) [AWF09380.1]; CSC24_3353 [AWF09835.1]; CSC24_4404 (PgaC) [AWF13063.1]; CSC24_1673 [AWF10487.1]
GT4 (3): CSC24_3370 [AWF11811.1]; CSC24_1667 (RfaG) [AWF13479.1]; CSC24_3369 [AWF09977.1]
GT4+GT4+GT4 (1): CSC24_3368 [AWF12331.1]
GT5 (1): CSC24_1917 (GlgA) [AWF12003.1]
GT8 (3): CSC24_1670 [AWF10012.1]; CSC24_1669 [AWF09408.1]; CSC24_1672 [AWF09696.1]
GT9 (3): CSC24_1666 (fragment) [AWF10269.1]; CSC24_1676 (RfaF) [AWF13325.1]; CSC24_1675 (RfaC) [AWF12231.1]
GT19 (1): CSC24_0612 (LpxB) [AWF13178.1]
GT20 (1): CSC24_3488 (OtsA) [AWF09783.1]
GT26 (2): CSC24_1494 [AWF13041.1]; CSC24_3354 (fragment) [AWF11615.1]
GT28 (1): CSC24_0710 (MurG) [AWF12858.1]
GT30 (1): CSC24_1665 (WaaA) [AWF11181.1]
GT35 (2): CSC24_1931 (MalP) [AWF12950.1]; CSC24_1918 (GlgP) [AWF12517.1]
GT51 (4): CSC24_2153 (MtgA) [AWF10164.1]; CSC24_1956 (MrcA) [AWF12357.1]; CSC24_0645 (MrcB) [AWF13193.1]; CSC24_2883 (PbpC) [AWF12384.1]
GT56 (1): CSC24_1496 [AWF12445.1]
GT83 (1): CSC24_3139 (ArnT) [AWF09542.1]
GT119 (2): CSC24_0183 (MrdB) [AWF13859.1]; CSC24_0711 (FtsW) [AWF12277.1]
GT120 (1): CSC24_1495 [AWF11240.1]
GT121 (1): CSC24_1674 [AWF09892.1]
GTnc (1): CSC24_3356 [AWF12208.1]
CE4+GH153 (1): CSC24_4403 (PgaB) [AWF09879.1]
CE8 (1): CSC24_0043 [AWF12243.1]
CE9 (2): CSC24_2230 [AWF10774.1]; CSC24_0140 [AWF10935.1]
CE11 (1): CSC24_0704 (LpxC) [AWF12610.1]
CBM5+CBM5+CBM5+CBM5+CBM5+GH18 (1): CSC24_2014 [AWF11385.1]
CBM34+GH13 (1): CSC24_0395 [AWF13839.1]
CBM48+GH13 (2): CSC24_1914 (GlgB) [AWF11943.1]; CSC24_1915 (GlgX) [AWF13099.1]
CBM50 (4): CSC24_2761 [AWF12808.1]; CSC24_3577 [AWF12141.1]; CSC24_2673 [AWF13856.1]; CSC24_2526 [AWF11483.1]

Name of this entry: Escherichia coli AR437.